One subsystem of EMBL GEMs Pseudanabaena biceps PCC 7429, a genome-scale metabolic model of Pseudanabaena biceps PCC 7429: 7 reactions and 1 gene.
The model file names no subsystems; reactions are grouped by the subsystem or pathway that their identifiers have in BiGG, VMH, KEGG or MetaCyc, so a group may be only a fragment of its pathway.

1. FMN dependent monooxygenase  ethanesulfonate
   O2 + Ethanesulfonate + Flavin mononucleotide reduced -> Acetaldehyde + FMN + H+ + H2O + Sulfite  (cytosol)
   Genes: WP_009627988.1

2. FmnRD dependent monooxygenase  methanesulfonate
   Methanesulfonate + O2 + Flavin mononucleotide reduced -> Formaldehyde + FMN + H+ + H2O + Sulfite  (cytosol)
   Genes: WP_009627988.1

3. FMN dependent monooxygenase  butanesulfonate
   O2 + Butanesulfonate + Flavin mononucleotide reduced -> Butanal + FMN + H+ + H2O + Sulfite  (cytosol)
   Genes: WP_009627988.1

4. FMN dependent monooxygenase  hexanesulfonate
   O2 + Flavin mononucleotide reduced + Hexanesulfonate -> FMN + H+ + H2O + Sulfite + Hexanal  (cytosol)
   Genes: WP_009627988.1

5. FMN dependent monooxygenase  taurine
   O2 + Taurine + Flavin mononucleotide reduced -> FMN + H+ + H2O + Sulfite + Aminoacetaldehyde  (cytosol)
   Genes: WP_009627988.1

6. FMN dependent monooxygenase  sulfoacetate
   O2 + Flavin mononucleotide reduced + Sulfoacetate -> FMN + Glyoxylate + H+ + H2O + Sulfite  (cytosol)
   Genes: WP_009627988.1

7. FMN dependent monooxygenase  isethionate
   O2 + Flavin mononucleotide reduced + Isethionate -> FMN + Glycolaldehyde + H+ + H2O + Sulfite  (cytosol)
   Genes: WP_009627988.1

Subsystem: Phosphate and sulfur